Isopentenyl diphosphate biosynthesis via DXP pathway in Spiroplasma helicoides

Class: Isoprenoid biosynthesis. Proteins placed by automatic annotation (unreviewed entries).

Sub-pathway: isopentenyl diphosphate from 1-deoxy-D-xylulose 5-phosphate
Step 1 of 6: 1-deoxy-D-xylulose-5-phosphate reductoisomerase (EC 1.1.1.267). Genes: dxr (SHELI_v1c06820, A0A1B3SL34)
  2-C-methyl-D-erythritol 4-phosphate + NADP(+) = 1-deoxy-D-xylulose 5-phosphate + NADPH + H(+) [RHEA:13717]
Step 5 of 6: (E)-4-hydroxy-3-methylbut-2-enyl-diphosphate synthase (flavodoxin) (EC 1.17.7.3). Genes: ispG (SHELI_v1c02390, A0A1B3SJT9)
  (2E)-4-hydroxy-3-methylbut-2-enyl diphosphate + oxidized [flavodoxin] + H2O + 2 H(+) = 2-C-methyl-D-erythritol 2,4-cyclic diphosphate + reduced [flavodoxin] [RHEA:43604]
Step 6 of 6: 4-hydroxy-3-methylbut-2-enyl diphosphate reductase (EC 1.17.7.4). Genes: ispH (SHELI_v1c06620, A0A1B3SL17)
  isopentenyl diphosphate + 2 oxidized [2Fe-2S]-[ferredoxin] + H2O = (2E)-4-hydroxy-3-methylbut-2-enyl diphosphate + 2 reduced [2Fe-2S]-[ferredoxin] + 2 H(+) [RHEA:24488]
  dimethylallyl diphosphate + 2 oxidized [2Fe-2S]-[ferredoxin] + H2O = (2E)-4-hydroxy-3-methylbut-2-enyl diphosphate + 2 reduced [2Fe-2S]-[ferredoxin] + 2 H(+) [RHEA:24825]
